Lysine degradation - Paramecium tetraurelia
KEGG pathway ptm00310
Organism: Paramecium tetraurelia (Eukaryotes > Protists > Alveolates > Ciliates)
Derived from the reference map by orthology, which does not show that the pathway is active here.
Class: Metabolism > Amino acid metabolism

[Lysine degradation, lysine => saccharopine => acetoacetyl-CoA (module M00032, partly present)]
1. L-Lysine => N6-(L-1,3-Dicarboxypropyl)-L-lysine. N6-(L-1,3-Dicarboxypropyl)-L-lysine + NADP+ + H2O <=> L-Lysine + 2-Oxoglutarate + NADPH + H+ (R00716, EC 1.5.1.8). Catalysed by alpha-aminoadipic semialdehyde synthase: GSPATT00020034001, GSPATT00022271001, GSPATT00031371001.
2. N6-(L-1,3-Dicarboxypropyl)-L-lysine <=> L-2-Aminoadipate 6-semialdehyde. N6-(L-1,3-Dicarboxypropyl)-L-lysine + NAD+ + H2O <=> L-Glutamate + L-2-Aminoadipate 6-semialdehyde + NADH + H+ (R02313, EC 1.5.1.9). Catalysed by alpha-aminoadipic semialdehyde synthase: GSPATT00020034001, GSPATT00022271001, GSPATT00031371001.
3. L-2-Aminoadipate 6-semialdehyde => L-2-Aminoadipate. L-2-Aminoadipate 6-semialdehyde + NAD+ + H2O <=> L-2-Aminoadipate + NADH + H+ (R03102, EC 1.2.1.31). Catalysed by aldehyde dehydrogenase family 7 member A1: GSPATT00002104001, GSPATT00006572001. Alternatively: L-2-Aminoadipate 6-semialdehyde + NADP+ + H2O <=> L-2-Aminoadipate + NADPH + H+ (R03103, EC 1.2.1.31). Catalysed by aldehyde dehydrogenase family 7 member A1: GSPATT00002104001, GSPATT00006572001.
4. L-2-Aminoadipate <=> 2-Oxoadipate. Reaction R01939. No gene is listed for this step.
5. 2-Oxoadipate + Enzyme N6-(lipoyl)lysine => [Dihydrolipoyllysine-residue succinyltransferase] S-glutaryldihydrolipoyllysine. 2-Oxoadipate + Enzyme N6-(lipoyl)lysine <=> [Dihydrolipoyllysine-residue succinyltransferase] S-glutaryldihydrolipoyllysine + CO2 (R01940, EC 1.2.4.-). Catalysed by 2-oxoadipate dehydrogenase E1 component: GSPATT00004489001. Alternatively: 2-Oxoadipate + Thiamin diphosphate <=> 4-Carboxy-1-hydroxybutyryl-ThPP + CO2 (R13166, EC 1.2.4.-). Catalysed by 2-oxoadipate dehydrogenase E1 component: GSPATT00004489001. Then: 4-Carboxy-1-hydroxybutyryl-ThPP + Enzyme N6-(lipoyl)lysine <=> [Dihydrolipoyllysine-residue succinyltransferase] S-glutaryldihydrolipoyllysine + Thiamin diphosphate (R13167, EC 1.2.4.-). Catalysed by 2-oxoadipate dehydrogenase E1 component: GSPATT00004489001.
6. [Dihydrolipoyllysine-residue succinyltransferase] S-glutaryldihydrolipoyllysine => Glutaryl-CoA. Glutaryl-CoA + Enzyme N6-(dihydrolipoyl)lysine <=> CoA + [Dihydrolipoyllysine-residue succinyltransferase] S-glutaryldihydrolipoyllysine (R02571, EC 2.3.1.61). Catalysed by 2-oxoglutarate dehydrogenase E2 component (dihydrolipoamide succinyltransferase): GSPATT00010673001, GSPATT00019551001.
* Alternative to steps 5-6: 2-Oxoadipate => Glutaryl-CoA. 2-Oxoadipate + CoA + NAD+ <=> Glutaryl-CoA + CO2 + NADH + H+ (R01933, EC 1.2.1.-). Catalysed by dihydrolipoyl dehydrogenase: GSPATT00023246001, GSPATT00025706001; 2-oxoglutarate dehydrogenase E2 component (dihydrolipoamide succinyltransferase): GSPATT00010673001, GSPATT00019551001; 2-oxoadipate dehydrogenase E1 component: GSPATT00004489001.
7. New starting compound: Enzyme N6-(dihydrolipoyl)lysine => Enzyme N6-(lipoyl)lysine. Enzyme N6-(dihydrolipoyl)lysine + NAD+ <=> Enzyme N6-(lipoyl)lysine + NADH + H+ (R07618, EC 1.8.1.4). Catalysed by dihydrolipoyl dehydrogenase: GSPATT00023246001, GSPATT00025706001.
8. From the product of step 6: Glutaryl-CoA => Crotonoyl-CoA. Glutaryl-CoA + Electron-transferring flavoprotein <=> Crotonoyl-CoA + Reduced electron-transferring flavoprotein + CO2 (R02488, EC 1.3.8.6). Catalysed by glutaryl-CoA dehydrogenase: GSPATT00021665001, GSPATT00023352001.
9. Crotonoyl-CoA => (S)-3-Hydroxybutanoyl-CoA. (S)-3-Hydroxybutanoyl-CoA <=> Crotonoyl-CoA + H2O (R03026, EC 4.2.1.17). Catalysed by enoyl-CoA hydratase: GSPATT00010432001, GSPATT00037598001.
10. (S)-3-Hydroxybutanoyl-CoA <=> Acetoacetyl-CoA. Reaction R01975. No gene is listed for this step.

[Further reactions]
* Acetoacetyl-CoA => Acetyl-CoA. 2 Acetyl-CoA <=> CoA + Acetoacetyl-CoA (R00238, EC 2.3.1.9). Catalysed by acetyl-CoA C-acetyltransferase: GSPATT00026070001, GSPATT00026247001.
* N6-(L-1,3-Dicarboxypropyl)-L-lysine <=> L-2-Aminoadipate 6-semialdehyde. N6-(L-1,3-Dicarboxypropyl)-L-lysine + NADP+ + H2O <=> L-Glutamate + L-2-Aminoadipate 6-semialdehyde + NADPH + H+ (R02315, EC 1.5.1.10). Catalysed by saccharopine dehydrogenase (NADP+, L-glutamate forming): GSPATT00022932001.
* Protein lysine => Protein N6-methyl-L-lysine. Protein lysine + S-Adenosyl-L-methionine <=> Protein N6-methyl-L-lysine + S-Adenosyl-L-homocysteine (R03875, EC 2.1.1.354, 2.1.1.60). Catalysed by calmodulin-lysine N-methyltransferase: GSPATT00029841001; [histone H3]-lysine4 N-trimethyltransferase ATXR3: GSPATT00018768001, GSPATT00035094001.
* Protein N6-methyl-L-lysine => Protein N6,N6-dimethyl-L-lysine. S-Adenosyl-L-methionine + Protein N6-methyl-L-lysine <=> S-Adenosyl-L-homocysteine + Protein N6,N6-dimethyl-L-lysine (R04866, EC 2.1.1.354, 2.1.1.60). Catalysed by calmodulin-lysine N-methyltransferase: GSPATT00029841001; [histone H3]-lysine4 N-trimethyltransferase ATXR3: GSPATT00018768001, GSPATT00035094001.
* Protein N6,N6-dimethyl-L-lysine => Protein N6,N6,N6-trimethyl-L-lysine. S-Adenosyl-L-methionine + Protein N6,N6-dimethyl-L-lysine <=> S-Adenosyl-L-homocysteine + Protein N6,N6,N6-trimethyl-L-lysine (R04867, EC 2.1.1.354, 2.1.1.60). Catalysed by calmodulin-lysine N-methyltransferase: GSPATT00029841001; [histone H3]-lysine4 N-trimethyltransferase ATXR3: GSPATT00018768001, GSPATT00035094001.
* 4-Trimethylammoniobutanal => 4-Trimethylammoniobutanoate. 4-Trimethylammoniobutanal + NAD+ + H2O <=> 4-Trimethylammoniobutanoate + NADH + H+ (R03283, EC 1.2.1.3). Catalysed by aldehyde dehydrogenase (NAD+): GSPATT00012439001; aldehyde dehydrogenase family 7 member A1: GSPATT00002104001, GSPATT00006572001.
